# RNA processing > pre-mRNA splicing > spliceosome-associated non-snRNP MOS4-associated complex (MAC) > associated components > component CRN/MAC10

Organism: Phyllostachys edulis
Source: MapMan bin assignment (PLAZA 5.0)

Genes assigned to this bin (5):
- PH02Gene00510
- PH02Gene06207
- PH02Gene17037
- PH02Gene30874
- PH02Gene50157

Identifier: 16.2.5.2.6
Parent bin: RNA processing > pre-mRNA splicing > spliceosome-associated non-snRNP MOS4-associated complex (MAC) > associated components
